Organism: Rothia koreensis. Proteins placed by automatic annotation (unreviewed entries).

Member: glycine hydroxymethyltransferase (EC 2.1.2.1). Genes: glyA (GMA10_06700, A0A7K1LJ12)
  (6R)-5,10-methylene-5,6,7,8-tetrahydrofolate + glycine + H2O = (6S)-5,6,7,8-tetrahydrofolate + L-serine [RHEA:15481]
Member: formate--tetrahydrofolate ligase (EC 6.3.4.3). Genes: fhs (GMA10_03415, A0A7K1LGF5)
  (6S)-5,6,7,8-tetrahydrofolate + formate + ATP = (6R)-10-formyltetrahydrofolate + ADP + phosphate [RHEA:20221]
Member: methenyltetrahydrofolate cyclohydrolase (EC 3.5.4.9); methylenetetrahydrofolate dehydrogenase (NADP(+)) (EC 1.5.1.5). Genes: folD (GMA10_06705, A0A7K1LIN6)
  (6R)-5,10-methenyltetrahydrofolate + H2O = (6R)-10-formyltetrahydrofolate + H(+) [RHEA:23700]
  (6R)-5,10-methylene-5,6,7,8-tetrahydrofolate + NADP(+) = (6R)-5,10-methenyltetrahydrofolate + NADPH [RHEA:22812]

Pathway: tetrahydrofolate interconversion (one-carbon metabolism) in Rothia koreensis.
